Organism: Asparagus officinalis
Source: MapMan bin assignment (PLAZA 5.0)

Genes assigned to this bin (2):
- evm.TU.AsparagusV1_04.2093.V1.1
- evm.TU.AsparagusV1_10.356.V1.1

MapMan bin: Solute transport > channels > mechanosensitive cation channel (MCA)
Identifier: 24.3.6
Parent bin: Solute transport > channels
